One subsystem of EMBL GEMs Bacillus coagulans DSM 1 ATCC 7050, a genome-scale metabolic model of Bacillus coagulans DSM 1 ATCC 7050: 8 reactions and 3 genes.
The model file names no subsystems; reactions are grouped by the subsystem or pathway that their identifiers have in BiGG, VMH, KEGG or MetaCyc, so a group may be only a fragment of its pathway.

1. FMN dependent monooxygenase  ethanesulfonate
   O2 + Ethanesulfonate + Flavin mononucleotide reduced → Acetaldehyde + FMN + H+ + H2O + Sulfite  (cytosol)
   Genes: ssuD

2. Sulfite reductase  NADPH2, EC 1.8.1.2
   4 H+ + 3 Nicotinamide adenine dinucleotide phosphate - reduced + Sulfite → 3 H2O + Hydrogen sulfide + 3 Nicotinamide adenine dinucleotide phosphate  (cytosol)
   Genes: cysI or BF29_RS02125

3. FmnRD dependent monooxygenase  methanesulfonate
   Methanesulfonate + O2 + Flavin mononucleotide reduced → Formaldehyde + FMN + H+ + H2O + Sulfite  (cytosol)
   Genes: ssuD

4. FMN dependent monooxygenase  butanesulfonate
   O2 + Butanesulfonate + Flavin mononucleotide reduced → Butanal + FMN + H+ + H2O + Sulfite  (cytosol)
   Genes: ssuD

5. FMN dependent monooxygenase  hexanesulfonate
   O2 + Flavin mononucleotide reduced + Hexanesulfonate → FMN + H+ + H2O + Sulfite + Hexanal  (cytosol)
   Genes: ssuD

6. FMN dependent monooxygenase  taurine
   O2 + Taurine + Flavin mononucleotide reduced → FMN + H+ + H2O + Sulfite + Aminoacetaldehyde  (cytosol)
   Genes: ssuD

7. FMN dependent monooxygenase  sulfoacetate
   O2 + Flavin mononucleotide reduced + Sulfoacetate → FMN + Glyoxylate + H+ + H2O + Sulfite  (cytosol)
   Genes: ssuD

8. FMN dependent monooxygenase  isethionate
   O2 + Flavin mononucleotide reduced + Isethionate → FMN + Glycolaldehyde + H+ + H2O + Sulfite  (cytosol)
   Genes: ssuD

Genes: ssuD, cysI, BF29_RS02125

Subsystem: Phosphate and sulfur